# Alanine, aspartate and glutamate metabolism - Pseudogulbenkiania sp. NH8B
KEGG pathway pse00250
Organism: Pseudogulbenkiania sp. NH8B (Prokaryotes > Bacteria > Betaproteobacteria > Pseudogulbenkiania)
Derived from the reference map by orthology, which does not show that the pathway is active here.
Class: Metabolism > Amino acid metabolism

## GABA (gamma-Aminobutyrate) shunt (module M00027, partly present)
1) L-Glutamate => 4-Aminobutanoate. Reaction R00261. No gene is listed for this step.
2) 4-Aminobutanoate <=> Succinate semialdehyde. 4-Aminobutanoate + 2-Oxoglutarate <=> Succinate semialdehyde + L-Glutamate (R01648, EC 2.6.1.19). Catalysed by 4-aminobutyrate aminotransferase: NH8B_0450.
3) Succinate semialdehyde => Succinate. Succinate semialdehyde + NAD+ + H2O <=> Succinate + NADH + H+ (R00713, EC 1.2.1.16, 1.2.1.24). Catalysed by succinate-semialdehyde dehydrogenase / glutarate-semialdehyde dehydrogenase: NH8B_0449, NH8B_2538; succinate-semialdehyde dehydrogenase: NH8B_3619. Alternatively: Succinate semialdehyde + NADP+ + H2O <=> Succinate + NADPH + H+ (R00714, EC 1.2.1.16, 1.2.1.79). Catalysed by succinate-semialdehyde dehydrogenase / glutarate-semialdehyde dehydrogenase: NH8B_0449, NH8B_2538; succinate-semialdehyde dehydrogenase: NH8B_3619.

## Further reactions
* L-Glutamate <=> Ammonia + 2-Oxoglutarate. L-Glutamate + NAD+ + H2O <=> 2-Oxoglutarate + Ammonia + NADH + H+ (R00243, EC 1.4.1.2). Catalysed by glutamate dehydrogenase: NH8B_3110.
* L-Glutamate <=> Ammonia + 2-Oxoglutarate. L-Glutamate + NADP+ + H2O <=> 2-Oxoglutarate + Ammonia + NADPH + H+ (R00248, EC 1.4.1.13). Catalysed by glutamate synthase (NADPH) large chain: gltB (NH8B_3565); glutamate synthase (NADPH) small chain: gltD (NH8B_3564).
* L-Glutamine + 2-Oxoglutarate => L-Glutamate. 2 L-Glutamate + NADP+ <=> L-Glutamine + 2-Oxoglutarate + NADPH + H+ (R00114, EC 1.4.1.13). Catalysed by glutamate synthase (NADPH) large chain: gltB; glutamate synthase (NADPH) small chain: gltD.
* L-Glutamate => L-Glutamine. ATP + L-Glutamate + Ammonia <=> ADP + Orthophosphate + L-Glutamine (R00253, EC 6.3.1.2). Catalysed by glutamine synthetase: glnA (NH8B_0203), glnA (NH8B_0527), glnA (NH8B_0801), glnA (NH8B_2308), NH8B_2751.
* L-Glutamine => Ammonia + L-Glutamate. L-Glutamine + H2O <=> L-Glutamate + Ammonia (R00256, EC 3.5.1.2, 6.3.5.5). Catalysed by glutaminase: NH8B_0386; carbamoyl-phosphate synthase large subunit: carB (NH8B_3497); carbamoyl-phosphate synthase small subunit: carA (NH8B_3499).
* L-Glutamine => Carbamoyl phosphate. 2 ATP + L-Glutamine + HCO3- + H2O <=> 2 ADP + Orthophosphate + L-Glutamate + Carbamoyl phosphate (R00575, EC 6.3.5.5). Catalysed by carbamoyl-phosphate synthase large subunit: carB; carbamoyl-phosphate synthase small subunit: carA.
* L-Glutamine => D-Glucosamine 6-phosphate. L-Glutamine + D-Fructose 6-phosphate <=> L-Glutamate + D-Glucosamine 6-phosphate (R00768, EC 2.6.1.16). Catalysed by glutamine---fructose-6-phosphate transaminase (isomerizing): glmS (NH8B_3784).
* L-Glutamine => 5-Phosphoribosylamine. 5-Phosphoribosylamine + Diphosphate + L-Glutamate <=> L-Glutamine + 5-Phospho-alpha-D-ribose 1-diphosphate + H2O (R01072, EC 2.4.2.14). Catalysed by amidophosphoribosyltransferase: NH8B_2637.
* (S)-1-Pyrroline-5-carboxylate <=> L-Glutamate. (S)-1-Pyrroline-5-carboxylate + NAD+ + 2 H2O <=> L-Glutamate + NADH + H+ (R00707, EC 1.2.1.88). Catalysed by RHH-type transcriptional regulator, proline utilization regulon repressor / proline dehydrogenase / delta 1-pyrroline-5-carboxylate dehydrogenase: pduQ (NH8B_3038).
* (S)-1-Pyrroline-5-carboxylate <=> L-Glutamate. (S)-1-Pyrroline-5-carboxylate + NADP+ + 2 H2O <=> L-Glutamate + NADPH + H+ (R00708, EC 1.2.1.88). Catalysed by RHH-type transcriptional regulator, proline utilization regulon repressor / proline dehydrogenase / delta 1-pyrroline-5-carboxylate dehydrogenase: pduQ.
* L-Alanine <=> Pyruvate. L-Alanine + 2-Oxoglutarate <=> Pyruvate + L-Glutamate (R00258, EC 2.6.1.2). Catalysed by alanine-synthesizing transaminase: NH8B_3380.
* Pyruvate => L-Alanine. L-Alanine + NAD+ + H2O <=> Pyruvate + Ammonia + NADH + H+ (R00396, EC 1.4.1.1). Catalysed by alanine dehydrogenase: NH8B_2310.
* L-Aspartate => Oxaloacetate. L-Aspartate + H2O + Oxygen <=> Oxaloacetate + Ammonia + Hydrogen peroxide (R00357, EC 1.4.3.16). Catalysed by L-aspartate oxidase: NH8B_3044.
* L-Asparagine => L-Aspartate. L-Asparagine + H2O <=> L-Aspartate + Ammonia (R00485, EC 3.5.1.1). Catalysed by L-asparaginase: NH8B_3310; L-asparaginase / beta-aspartyl-peptidase: NH8B_2671.
* L-Aspartate => Fumarate. L-Aspartate <=> Fumarate + Ammonia (R00490, EC 4.3.1.1). Catalysed by aspartate ammonia-lyase: NH8B_0222.
* L-Aspartate <=> L-Asparagine. ATP + L-Aspartate + L-Glutamine + H2O <=> AMP + Diphosphate + L-Asparagine + L-Glutamate (R00578, EC 6.3.5.4). Catalysed by asparagine synthase (glutamine-hydrolysing): NH8B_2360.
* L-Aspartate => N6-(1,2-Dicarboxyethyl)-AMP. GTP + IMP + L-Aspartate <=> GDP + Orthophosphate + N6-(1,2-Dicarboxyethyl)-AMP (R01135, EC 6.3.4.4). Catalysed by adenylosuccinate synthase: NH8B_3147.
* N6-(1,2-Dicarboxyethyl)-AMP => Fumarate. N6-(1,2-Dicarboxyethyl)-AMP <=> Fumarate + AMP (R01083, EC 4.3.2.2). Catalysed by adenylosuccinate lyase: NH8B_3520.
* L-Aspartate => N-Carbamoyl-L-aspartate. Carbamoyl phosphate + L-Aspartate <=> Orthophosphate + N-Carbamoyl-L-aspartate (R01397, EC 2.1.3.2). Catalysed by aspartate carbamoyltransferase catalytic subunit: NH8B_4063; aspartate carbamoyltransferase regulatory subunit: NH8B_4064.
* L-Aspartate => N-(L-Arginino)succinate. ATP + L-Citrulline + L-Aspartate <=> AMP + Diphosphate + N-(L-Arginino)succinate (R01954, EC 6.3.4.5). Catalysed by argininosuccinate synthase: NH8B_2584.
* N-(L-Arginino)succinate => Fumarate. N-(L-Arginino)succinate <=> Fumarate + L-Arginine (R01086, EC 4.3.2.1). Catalysed by argininosuccinate lyase: NH8B_0093.

## Compounds on the reference map, across all species
Ammonia; Pyruvate; L-Glutamate; 2-Oxoglutarate; Oxaloacetate; L-Alanine; Succinate; L-Aspartate; L-Glutamine; Fumarate; L-Asparagine; Citrate; Carbamoyl phosphate; Succinate semialdehyde; 4-Aminobutanoate; D-Glucosamine 6-phosphate; D-Aspartate; N-Carbamoyl-L-aspartate; 2-Oxoglutaramate; N-Acetyl-L-aspartate; 2-Oxosuccinamate; 5-Phosphoribosylamine; N-(L-Arginino)succinate; N6-(1,2-Dicarboxyethyl)-AMP; (S)-1-Pyrroline-5-carboxylate; N-Acetylaspartylglutamate; beta-Citryl-L-glutamate; N-Acetylaspartylglutamylglutamate

## Related pathways
* Glycolysis / Gluconeogenesis; Citrate cycle (TCA cycle); Arginine biosynthesis; Purine metabolism; Pyrimidine metabolism; Glycine, serine and threonine metabolism; Monobactam biosynthesis; Lysine biosynthesis; Arginine and proline metabolism; Histidine metabolism; beta-Alanine metabolism; Cyanoamino acid metabolism; D-Amino acid metabolism; Glutathione metabolism; Amino sugar and nucleotide sugar metabolism; Pyruvate metabolism; Glyoxylate and dicarboxylate metabolism; Butanoate metabolism; C5-Branched dibasic acid metabolism; Nicotinate and nicotinamide metabolism; Pantothenate and CoA biosynthesis; Porphyrin metabolism; Nitrogen metabolism
